A KEGG organism pathway
Organism: Comamonas testosteroni TK102 (Prokaryotes > Bacteria > Betaproteobacteria > Comamonas)
Derived from the reference map by orthology, which does not show that the pathway is active here.
Only part of this genome's gene assignments is listed here.

Genes
  O987_19395: dihydrofolate reductase [K00287; EC 1.5.1.3]
  O987_19390: thymidylate synthase [K00560; EC 2.1.1.45]
  O987_19295: glycine hydroxymethyltransferase [K00600; EC 2.1.2.1]
  O987_25370: 5-formyltetrahydrofolate cyclo-ligase [K01934; EC 6.3.3.2]

This pathway is Folate transport and metabolism - Comamonas testosteroni TK102.
KEGG pathway ctes04981
Class: Organismal Systems > Digestive system
